Organism: Citrus clementina
Source: MapMan bin assignment (PLAZA 5.0)

Genes assigned to this bin (1):
- LOC18042407 (ATP-dependent zinc metalloprotease FTSH 5, chloroplastic)

MapMan bin: Photosynthesis > photophosphorylation > photosystem II > repair and reassembly cycle > protease (FtsH1/5)
Identifier: 1.1.1.4.1
Parent bin: Photosynthesis > photophosphorylation > photosystem II > repair and reassembly cycle
